Pathway: D-Amino acid metabolism - Paenibacillus xylanexedens
KEGG pathway pxl00470
Organism: Paenibacillus xylanexedens (Prokaryotes > Bacteria > Bacilli > Paenibacillus)
Projected from a reference pathway through KEGG orthologs, so not all of it need apply to this organism.
Class: Metabolism > Metabolism of other amino acids

[Reactions]
  L-Alanine <=> D-Alanine (R00401, EC 5.1.1.1). Catalysed by alanine racemase: BS614_10775.
  D-Alanine => D-Alanyl-D-alanine. ATP + 2 D-Alanine <=> ADP + Orthophosphate + D-Alanyl-D-alanine (R01150, EC 6.3.2.4). Catalysed by D-alanine-D-alanine ligase: BS614_02025, BS614_07025.
  D-Glutamine => D-Glutamate. D-Glutamine + H2O <=> D-Glutamate + Ammonia (R01579, EC 3.5.1.2). Catalysed by glutaminase: BS614_23580; phosphoribosylformylglycinamidine synthase subunit PurQ / glutaminase: BS614_07295.
  D-Glutamate => UDP-N-acetylmuramoyl-L-alanyl-D-glutamate. ATP + UDP-N-acetylmuramoyl-L-alanine + D-Glutamate <=> ADP + Orthophosphate + UDP-N-acetylmuramoyl-L-alanyl-D-glutamate (R02783, EC 6.3.2.9). Catalysed by UDP-N-acetylmuramoylalanine--D-glutamate ligase: BS614_24470.
  L-Glutamate <=> D-Glutamate (R00260, EC 5.1.1.3). Catalysed by glutamate racemase: BS614_12530, BS614_13880.
  LL-2,6-Diaminoheptanedioate <=> meso-2,6-Diaminoheptanedioate (R02735, EC 5.1.1.7). Catalysed by diaminopimelate epimerase: BS614_23720.
  meso-2,6-Diaminoheptanedioate => L-Lysine. meso-2,6-Diaminoheptanedioate <=> L-Lysine + CO2 (R00451, EC 4.1.1.20). Catalysed by diaminopimelate decarboxylase: BS614_06270, BS614_22840.
